Pathway: Thiamine metabolism - Sphingomonas panacis
KEGG pathway span00730
Organism: Sphingomonas panacis (Prokaryotes > Bacteria > Alphaproteobacteria > Sphingomonas)
The steps and any description are KEGG's general ones. This genome's genes are matched to them by orthology.
Class: Metabolism > Metabolism of cofactors and vitamins

## Thiamine biosynthesis, prokaryotes, AIR (+ DXP/tyrosine) => TMP/TPP (module M00127, partly present)
Step 1: Sulfur-carrier protein => Adenylyl-[sulfur-carrier protein]. Reaction R07459. No gene is listed for this step.
Step 2: Adenylyl-[sulfur-carrier protein] => Thiocarboxy-[sulfur-carrier protein]. Reaction R07461. No gene is listed for this step.
Step 3: New starting compound: L-Tyrosine => Iminoglycine. Reaction R10246. No gene is listed for this step.
Step 4: 1-Deoxy-D-xylulose 5-phosphate + Iminoglycine + Thiocarboxy-[sulfur-carrier protein] => 2-[(2R,5Z)-2-Carboxy-4-methylthiazol-5(2H)-ylidene]ethyl phosphate. 1-Deoxy-D-xylulose 5-phosphate + Iminoglycine + Thiocarboxy-[sulfur-carrier protein] <=> 2-[(2R,5Z)-2-Carboxy-4-methylthiazol-5(2H)-ylidene]ethyl phosphate + Sulfur-carrier protein + 2 H2O (R10247, EC 2.8.1.10). Catalysed by thiazole synthase: AWL63_07900.
Step 5: 2-[(2R,5Z)-2-Carboxy-4-methylthiazol-5(2H)-ylidene]ethyl phosphate => 2-(2-Carboxy-4-methylthiazol-5-yl)ethyl phosphate. Reaction R09977. No gene is listed for this step.
Step 6: New starting compound: Aminoimidazole ribotide => 4-Amino-2-methyl-5-(phosphooxymethyl)pyrimidine. Aminoimidazole ribotide + S-Adenosyl-L-methionine <=> 4-Amino-2-methyl-5-(phosphooxymethyl)pyrimidine + 5'-Deoxyadenosine + L-Methionine + Formate + CO (R03472, EC 4.1.99.17). Catalysed by phosphomethylpyrimidine synthase: AWL63_01130.
Step 7: 4-Amino-2-methyl-5-(phosphooxymethyl)pyrimidine => 4-Amino-5-hydroxymethyl-2-methylpyrimidine diphosphate. ATP + 4-Amino-2-methyl-5-(phosphooxymethyl)pyrimidine <=> ADP + 4-Amino-5-hydroxymethyl-2-methylpyrimidine diphosphate (R04509, EC 2.7.4.7). Catalysed by hydroxymethylpyrimidine/phosphomethylpyrimidine kinase: AWL63_22025.
Step 8: 4-Amino-5-hydroxymethyl-2-methylpyrimidine diphosphate + 2-(2-Carboxy-4-methylthiazol-5-yl)ethyl phosphate => Thiamin monophosphate. 4-Amino-5-hydroxymethyl-2-methylpyrimidine diphosphate + 2-(2-Carboxy-4-methylthiazol-5-yl)ethyl phosphate <=> Thiamin monophosphate + Diphosphate + CO2 (R10712, EC 2.5.1.3). Catalysed by thiamine-phosphate pyrophosphorylase: AWL63_04915, AWL63_21765.
Step 9: Thiamin monophosphate => Thiamin diphosphate. ATP + Thiamin monophosphate <=> ADP + Thiamin diphosphate (R00617, EC 2.7.4.16). Catalysed by thiamine-monophosphate kinase: AWL63_02800.

## Thiamine salvage pathway, HMP/HET => TMP (module M00899, partly present)
Step 1: 5-(2-Hydroxyethyl)-4-methylthiazole => 4-Methyl-5-(2-phosphooxyethyl)thiazole. Reaction R04448. No gene is listed for this step.
Step 2: New starting compound: 4-Amino-5-hydroxymethyl-2-methylpyrimidine => 4-Amino-2-methyl-5-(phosphooxymethyl)pyrimidine. ATP + 4-Amino-5-hydroxymethyl-2-methylpyrimidine <=> ADP + 4-Amino-2-methyl-5-(phosphooxymethyl)pyrimidine (R03471, EC 2.7.1.49). Catalysed by hydroxymethylpyrimidine/phosphomethylpyrimidine kinase: AWL63_22025.
Step 3: 4-Amino-2-methyl-5-(phosphooxymethyl)pyrimidine => 4-Amino-5-hydroxymethyl-2-methylpyrimidine diphosphate. Reaction R04509 (AWL63_22025), as in step 7 of module M00127.
Step 4: 4-Amino-5-hydroxymethyl-2-methylpyrimidine diphosphate + 4-Methyl-5-(2-phosphooxyethyl)thiazole => Thiamin monophosphate. 4-Amino-5-hydroxymethyl-2-methylpyrimidine diphosphate + 4-Methyl-5-(2-phosphooxyethyl)thiazole <=> Diphosphate + Thiamin monophosphate (R03223, EC 2.5.1.3). Catalysed by thiamine-phosphate pyrophosphorylase: AWL63_04915, AWL63_21765.

## Further reactions
  Thiamin monophosphate => Thiamine. Thiamin monophosphate + H2O <=> Thiamine + Orthophosphate (R02135, EC 3.1.3.1). Catalysed by alkaline phosphatase: AWL63_00095.
  Thiamin diphosphate => Thiamin triphosphate. Thiamin diphosphate + ADP <=> Thiamin triphosphate + AMP (R11319, EC 2.7.4.3). Catalysed by adenylate kinase: AWL63_22315.
  D-Glyceraldehyde 3-phosphate + Pyruvate => 1-Deoxy-D-xylulose 5-phosphate. Pyruvate + D-Glyceraldehyde 3-phosphate <=> 1-Deoxy-D-xylulose 5-phosphate + CO2 (R05636, EC 2.2.1.7). Catalysed by 1-deoxy-D-xylulose-5-phosphate synthase: AWL63_08815.
  [Enzyme]-cysteine + L-Cysteine => [Enzyme]-S-sulfanylcysteine. [Enzyme]-cysteine + L-Cysteine <=> [Enzyme]-S-sulfanylcysteine + L-Alanine (R07460, EC 2.8.1.7). Catalysed by cysteine desulfurase: AWL63_16540, AWL63_16545.

## Compounds on the reference map, across all species
NAD+; Pyridoxal phosphate; Pyruvate; Glycine; Thiamin diphosphate; L-Tyrosine; L-Cysteine; D-Glyceraldehyde 3-phosphate; Thiamine; Thiamin monophosphate; 4-Amino-5-hydroxymethyl-2-methylpyrimidine; Thiamine acetic acid; Thiamin triphosphate; Aminoimidazole ribotide; 5-(2-Hydroxyethyl)-4-methylthiazole; 4-Methyl-5-(2-phosphooxyethyl)thiazole; 4-Amino-2-methyl-5-(phosphooxymethyl)pyrimidine; 4-Amino-5-hydroxymethyl-2-methylpyrimidine diphosphate; Thiamine aldehyde; 1-Deoxy-D-xylulose 5-phosphate; Iminoglycine; Sulfur-carrier protein; [Enzyme]-cysteine; [Enzyme]-S-sulfanylcysteine; Adenylyl-[sulfur-carrier protein]; Thiocarboxy-[sulfur-carrier protein]; N-Formyl-4-amino-5-aminomethyl-2-methylpyrimidine; 2-[(2R,5Z)-2-Carboxy-4-methylthiazol-5(2H)-ylidene]ethyl phosphate; 2-(2-Carboxy-4-methylthiazol-5-yl)ethyl phosphate; 4-Amino-5-aminomethyl-2-methylpyrimidine; ADP-5-ethyl-4-methylthiazole-2-carboxylate

## Related pathways
  Glycolysis / Gluconeogenesis; Purine metabolism; Glycine, serine and threonine metabolism; Cysteine and methionine metabolism; Phenylalanine, tyrosine and tryptophan biosynthesis; Vitamin B6 metabolism
